One subsystem of Aeromonas_bestiarum_S24_bc24__testmultiplegenomes_RAST_fbamodel_SEED_model (TheMEMOLab/SalmonMicrobialGenomeAtlas_SMGA), a genome-scale metabolic model of Aeromonas bestiarum: 3 reactions and 7 genes.
The model file names no subsystems; reactions are grouped by the subsystem or pathway that their identifiers have in BiGG, VMH, KEGG or MetaCyc, so a group may be only a fragment of its pathway.

1. thiosulfate:cyanide sulfurtranserase, EC 2.8.1.1
   HCN + H2S2O3 <=> H+ + Sulfite + Thiocyanate  (cytosol_0)
   Genes: Aeromonas_bestiarum_S24_bc24__testmultiplegenomes.RAST.CDS.1531 or Aeromonas_bestiarum_S24_bc24__testmultiplegenomes.RAST.CDS.692

2. hydrogen-sulfide:NADP+ oxidoreductase, EC 1.8.1.2, 1.8.2.2
   3 NADPH + 3 H+ + Sulfite => 3 H2O + 3 NADP + H2S  (cytosol_0)
   Genes: Aeromonas_bestiarum_S24_bc24__testmultiplegenomes.RAST.CDS.1627 and Aeromonas_bestiarum_S24_bc24__testmultiplegenomes.RAST.CDS.1626

3. adenosine 3 5 bisphosphate sulfite oxidized thioredoxin oxidoreductase 3 phosphoadenosine 5 phosphosulfate forming, EC 1.8.4.8
   3-phosphoadenylylsulfate + trdrd => Adenosine 3-5-bisphosphate + H+ + Sulfite + trdox  (cytosol_0)
   Genes: Aeromonas_bestiarum_S24_bc24__testmultiplegenomes.RAST.CDS.1625 or (Aeromonas_bestiarum_S24_bc24__testmultiplegenomes.RAST.CDS.683 or Aeromonas_bestiarum_S24_bc24__testmultiplegenomes.RAST.CDS.3377)

Subsystem: Sulfur metabolism